Organism: Daucus carota
Source: MapMan bin assignment (PLAZA 5.0)

Genes assigned to this bin (2):
- DCAR_006057
- DCAR_015541

MapMan bin: Multi-process regulation > SnRK1-kinase regulatory system > SnRK1-activating protein kinase (GRIK)
Identifier: 27.3.2
Parent bin: Multi-process regulation > SnRK1-kinase regulatory system
